One subsystem of EMBL GEMs Chryseobacterium angstadtii KM, a genome-scale metabolic model of Chryseobacterium angstadtii KM: 3 reactions and 4 genes.
The model file names no subsystems; reactions are grouped by the subsystem or pathway that their identifiers have in BiGG, VMH, KEGG or MetaCyc, so a group may be only a fragment of its pathway.

1. Beta-glucosidase, EC 3.2.1.74
   H2O + Cellobiose -> 2 D-Glucose  (cytosol)
   Genes: WP_048506436.1 or WP_048506485.1

2. Alpha glucosidase, EC 3.2.1.20
   H2O + Maltose -> 2 D-Glucose  (cytosol)
   Genes: WP_048505707.1

3. Alpha,alpha-trehalase, EC 3.2.1.28
   H2O + Trehalose -> 2 D-Glucose  (extracellular space)
   Genes: WP_048506064.1

Genes: WP_048506436.1, WP_048506485.1, WP_048505707.1, WP_048506064.1

Subsystem: Starch and sucrose metabolism